Organism: Eutrema salsugineum
Source: PlantRegMap
Method: promoter motif matches that lie in conserved elements or pass the FunTFBS conservation filter

Targets with a functional binding site (FunTFBS) (137):
Thhalv10003614m.g, Thhalv10007918m.g, Thhalv10014655m.g, Thhalv10004244m.g, Thhalv10003576m.g, Thhalv10011415m.g, Thhalv10010935m.g, Thhalv10008310m.g, Thhalv10011876m.g, Thhalv10025667m.g, Thhalv10003056m.g, Thhalv10015547m.g, Thhalv10021726m.g, Thhalv10006969m.g, Thhalv10016984m.g, Thhalv10019293m.g, Thhalv10007495m.g, Thhalv10018260m.g, Thhalv10019725m.g, Thhalv10008207m.g, Thhalv10023893m.g, Thhalv10017616m.g, Thhalv10026160m.g, Thhalv10009986m.g, Thhalv10027516m.g,
Thhalv10026162m.g, Thhalv10006918m.g, Thhalv10018526m.g, Thhalv10015640m.g, Thhalv10014696m.g, Thhalv10015510m.g, Thhalv10019038m.g, Thhalv10009062m.g, Thhalv10018218m.g, Thhalv10029085m.g, Thhalv10027950m.g, Thhalv10011414m.g, Thhalv10023265m.g, Thhalv10017935m.g, Thhalv10018607m.g, Thhalv10011633m.g, Thhalv10025390m.g, Thhalv10005803m.g, Thhalv10006825m.g, Thhalv10012208m.g, Thhalv10001975m.g, Thhalv10027433m.g, Thhalv10026656m.g, Thhalv10014789m.g, Thhalv10006940m.g,
Thhalv10000246m.g, Thhalv10018292m.g, Thhalv10025384m.g, Thhalv10029351m.g, Thhalv10010632m.g, Thhalv10028574m.g, Thhalv10003542m.g, Thhalv10016718m.g, Thhalv10023757m.g, Thhalv10023328m.g, Thhalv10020088m.g, Thhalv10010793m.g, Thhalv10024526m.g, Thhalv10021281m.g, Thhalv10018010m.g, Thhalv10020085m.g, Thhalv10023606m.g, Thhalv10013574m.g, Thhalv10013081m.g, Thhalv10003960m.g, Thhalv10028610m.g, Thhalv10011254m.g, Thhalv10014281m.g, Thhalv10028886m.g, Thhalv10029058m.g,
Thhalv10029195m.g, Thhalv10013708m.g, Thhalv10019835m.g, Thhalv10014652m.g, Thhalv10026276m.g, Thhalv10002605m.g, Thhalv10013888m.g, Thhalv10026702m.g, Thhalv10000256m.g, Thhalv10017912m.g, Thhalv10024612m.g, Thhalv10023385m.g, Thhalv10029136m.g, Thhalv10028861m.g, Thhalv10016353m.g, Thhalv10000225m.g, Thhalv10026267m.g, Thhalv10011323m.g, Thhalv10000183m.g, Thhalv10010480m.g, Thhalv10005562m.g, Thhalv10022633m.g, Thhalv10005295m.g, Thhalv10029386m.g, Thhalv10027446m.g,
Thhalv10005242m.g, Thhalv10028166m.g, Thhalv10000134m.g, Thhalv10022788m.g, Thhalv10002051m.g, Thhalv10027817m.g, Thhalv10020050m.g, Thhalv10006526m.g, Thhalv10027131m.g, Thhalv10021004m.g, Thhalv10020073m.g, Thhalv10020734m.g, Thhalv10020804m.g, Thhalv10023779m.g, Thhalv10025936m.g, Thhalv10025414m.g, Thhalv10014751m.g, Thhalv10002486m.g, Thhalv10013731m.g, Thhalv10026860m.g, Thhalv10017843m.g, Thhalv10020031m.g, Thhalv10016540m.g, Thhalv10026912m.g, Thhalv10028325m.g,
Thhalv10027655m.g, Thhalv10023248m.g, Thhalv10027472m.g, Thhalv10016460m.g, Thhalv10004606m.g, Thhalv10017877m.g, Thhalv10011388m.g, Thhalv10024696m.g, Thhalv10003292m.g, Thhalv10018790m.g, Thhalv10012242m.g, Thhalv10014234m.g

Targets with a motif in a conserved element (429):
Thhalv10021670m.g, Thhalv10002931m.g, Thhalv10009156m.g, Thhalv10016617m.g, Thhalv10026328m.g, Thhalv10000506m.g, Thhalv10014428m.g, Thhalv10003825m.g, Thhalv10017447m.g, Thhalv10005630m.g, Thhalv10015479m.g, Thhalv10007331m.g, Thhalv10005132m.g, Thhalv10012475m.g, Thhalv10014726m.g, Thhalv10026498m.g, Thhalv10027340m.g, Thhalv10028960m.g, Thhalv10009108m.g, Thhalv10006332m.g, Thhalv10020450m.g, Thhalv10007837m.g, Thhalv10022041m.g, Thhalv10009359m.g, Thhalv10025859m.g,
Thhalv10010011m.g, Thhalv10016972m.g, Thhalv10024327m.g, Thhalv10009718m.g, Thhalv10020900m.g, Thhalv10007406m.g, Thhalv10017123m.g, Thhalv10025043m.g, Thhalv10015716m.g, Thhalv10026992m.g, Thhalv10024984m.g, Thhalv10019043m.g, Thhalv10028351m.g, Thhalv10015871m.g, Thhalv10016787m.g, Thhalv10001446m.g, Thhalv10027786m.g, Thhalv10020890m.g, Thhalv10024411m.g, Thhalv10019915m.g, Thhalv10009086m.g, Thhalv10013244m.g, Thhalv10007553m.g, Thhalv10004097m.g, Thhalv10003548m.g,
Thhalv10004020m.g, Thhalv10016270m.g, Thhalv10020795m.g, Thhalv10014600m.g, Thhalv10020733m.g, Thhalv10003930m.g, Thhalv10021333m.g, Thhalv10001331m.g, Thhalv10011748m.g, Thhalv10024850m.g, Thhalv10006058m.g, Thhalv10011530m.g, Thhalv10024817m.g, Thhalv10020457m.g, Thhalv10027235m.g, Thhalv10004163m.g, Thhalv10027730m.g, Thhalv10026256m.g, Thhalv10004518m.g, Thhalv10019485m.g, Thhalv10006848m.g, Thhalv10010039m.g, Thhalv10028437m.g, Thhalv10001049m.g, Thhalv10003549m.g,
Thhalv10007404m.g, Thhalv10002285m.g, Thhalv10001593m.g, Thhalv10000147m.g, Thhalv10027769m.g, Thhalv10008438m.g, Thhalv10021990m.g, Thhalv10024218m.g, Thhalv10016569m.g, Thhalv10008007m.g, Thhalv10011358m.g, Thhalv10006916m.g, Thhalv10021692m.g, Thhalv10013403m.g, Thhalv10022394m.g, Thhalv10005864m.g, Thhalv10016028m.g, Thhalv10015475m.g, Thhalv10016282m.g, Thhalv10011752m.g, Thhalv10006745m.g, Thhalv10022279m.g, Thhalv10010294m.g, Thhalv10018412m.g, Thhalv10012158m.g,
Thhalv10008511m.g, Thhalv10016596m.g, Thhalv10028477m.g, Thhalv10021220m.g, Thhalv10016757m.g, Thhalv10009849m.g, Thhalv10027807m.g, Thhalv10011858m.g, Thhalv10007490m.g, Thhalv10000039m.g, Thhalv10020173m.g, Thhalv10007081m.g, Thhalv10011597m.g, Thhalv10017852m.g, Thhalv10019321m.g, Thhalv10028934m.g, Thhalv10001387m.g, Thhalv10028098m.g, Thhalv10021668m.g, Thhalv10025781m.g, Thhalv10015236m.g, Thhalv10019582m.g, Thhalv10011113m.g, Thhalv10019852m.g, Thhalv10018969m.g,
Thhalv10001597m.g, Thhalv10013493m.g, Thhalv10021721m.g, Thhalv10018699m.g, Thhalv10004295m.g, Thhalv10009826m.g, Thhalv10011820m.g, Thhalv10023687m.g, Thhalv10004526m.g, Thhalv10008987m.g, Thhalv10027981m.g, Thhalv10009217m.g, Thhalv10000197m.g, Thhalv10010502m.g, Thhalv10003317m.g, Thhalv10004435m.g, Thhalv10018713m.g, Thhalv10000068m.g, Thhalv10004022m.g, Thhalv10026506m.g, Thhalv10001273m.g, Thhalv10001377m.g, Thhalv10021859m.g, Thhalv10017161m.g, Thhalv10004720m.g,
Thhalv10009431m.g, Thhalv10006592m.g, Thhalv10018644m.g, Thhalv10007296m.g, Thhalv10008615m.g, Thhalv10007769m.g, Thhalv10008847m.g, Thhalv10013185m.g, Thhalv10028945m.g, Thhalv10007312m.g, Thhalv10028683m.g, Thhalv10011045m.g, Thhalv10006543m.g, Thhalv10009090m.g, Thhalv10011161m.g, Thhalv10026857m.g, Thhalv10016847m.g, Thhalv10015251m.g, Thhalv10022271m.g, Thhalv10027900m.g, Thhalv10004704m.g, Thhalv10015560m.g, Thhalv10021129m.g, Thhalv10024311m.g, Thhalv10009825m.g,
Thhalv10019700m.g, Thhalv10020198m.g, Thhalv10022366m.g, Thhalv10011349m.g, Thhalv10014049m.g, Thhalv10020440m.g, Thhalv10007015m.g, Thhalv10002873m.g, Thhalv10016454m.g, Thhalv10024980m.g, Thhalv10007535m.g, Thhalv10027711m.g, Thhalv10023243m.g, Thhalv10014954m.g, Thhalv10025623m.g, Thhalv10028241m.g, Thhalv10015272m.g, Thhalv10002675m.g, Thhalv10027575m.g, Thhalv10021277m.g, Thhalv10014570m.g, Thhalv10019574m.g, Thhalv10027628m.g, Thhalv10014206m.g, Thhalv10003269m.g,
Thhalv10011590m.g, Thhalv10004534m.g, Thhalv10026492m.g, Thhalv10023466m.g, Thhalv10023988m.g, Thhalv10005288m.g, Thhalv10000954m.g, Thhalv10015348m.g, Thhalv10015745m.g, Thhalv10007038m.g, Thhalv10025574m.g, Thhalv10001241m.g, Thhalv10016169m.g, Thhalv10021408m.g, Thhalv10013368m.g, Thhalv10022675m.g, Thhalv10014590m.g, Thhalv10023527m.g, Thhalv10019952m.g, Thhalv10011499m.g, Thhalv10017567m.g, Thhalv10000252m.g, Thhalv10007659m.g, Thhalv10010477m.g, Thhalv10007844m.g,
Thhalv10005802m.g, Thhalv10022695m.g, Thhalv10007726m.g, Thhalv10010132m.g, Thhalv10013991m.g, Thhalv10013873m.g, Thhalv10026565m.g, Thhalv10010081m.g, Thhalv10013218m.g, Thhalv10019862m.g, Thhalv10017415m.g, Thhalv10010668m.g, Thhalv10021255m.g, Thhalv10021695m.g, Thhalv10009800m.g, Thhalv10025221m.g, Thhalv10019768m.g, Thhalv10008519m.g, Thhalv10005565m.g, Thhalv10021554m.g, Thhalv10019932m.g, Thhalv10023756m.g, Thhalv10013239m.g, Thhalv10018279m.g, Thhalv10022891m.g,
Thhalv10006861m.g, Thhalv10025444m.g, Thhalv10001821m.g, Thhalv10015354m.g, Thhalv10010931m.g, Thhalv10013106m.g, Thhalv10024403m.g, Thhalv10023512m.g, Thhalv10025196m.g, Thhalv10000087m.g, Thhalv10018268m.g, Thhalv10001794m.g, Thhalv10014665m.g, Thhalv10018051m.g, Thhalv10002714m.g, Thhalv10021262m.g, Thhalv10001286m.g, Thhalv10022555m.g, Thhalv10025197m.g, Thhalv10010328m.g, Thhalv10002936m.g, Thhalv10018758m.g, Thhalv10008839m.g, Thhalv10009773m.g, Thhalv10005860m.g,
Thhalv10015481m.g, Thhalv10011964m.g, Thhalv10002022m.g, Thhalv10008261m.g, Thhalv10012884m.g, Thhalv10027955m.g, Thhalv10022002m.g, Thhalv10027222m.g, Thhalv10020831m.g, Thhalv10020242m.g, Thhalv10005625m.g, Thhalv10017592m.g, Thhalv10018088m.g, Thhalv10020079m.g, Thhalv10011130m.g, Thhalv10007803m.g, Thhalv10011046m.g, Thhalv10010338m.g, Thhalv10004979m.g, Thhalv10017791m.g, Thhalv10021838m.g, Thhalv10017153m.g, Thhalv10011089m.g, Thhalv10027268m.g, Thhalv10024678m.g,
Thhalv10001347m.g, Thhalv10010000m.g, Thhalv10022055m.g, Thhalv10026300m.g, Thhalv10023367m.g, Thhalv10019015m.g, Thhalv10007749m.g, Thhalv10012403m.g, Thhalv10016501m.g, Thhalv10024380m.g, Thhalv10014501m.g, Thhalv10021645m.g, Thhalv10009737m.g, Thhalv10006877m.g, Thhalv10007286m.g, Thhalv10009387m.g, Thhalv10004335m.g, Thhalv10010493m.g, Thhalv10000045m.g, Thhalv10029000m.g, Thhalv10026599m.g, Thhalv10004133m.g, Thhalv10018436m.g, Thhalv10028549m.g, Thhalv10010087m.g,
Thhalv10007625m.g, Thhalv10015159m.g, Thhalv10010361m.g, Thhalv10016516m.g, Thhalv10018665m.g, Thhalv10007470m.g, Thhalv10015103m.g, Thhalv10018312m.g, Thhalv10007645m.g, Thhalv10025062m.g, Thhalv10004706m.g, Thhalv10010321m.g, Thhalv10003635m.g, Thhalv10001258m.g, Thhalv10018039m.g, Thhalv10012576m.g, Thhalv10024021m.g, Thhalv10004644m.g, Thhalv10019777m.g, Thhalv10013331m.g, Thhalv10015571m.g, Thhalv10008002m.g, Thhalv10009533m.g, Thhalv10008186m.g, Thhalv10001230m.g,
Thhalv10029522m.g, Thhalv10012892m.g, Thhalv10024584m.g, Thhalv10021565m.g, Thhalv10016723m.g, Thhalv10028701m.g, Thhalv10018080m.g, Thhalv10024316m.g, Thhalv10016656m.g, Thhalv10020984m.g, Thhalv10013694m.g, Thhalv10011741m.g, Thhalv10010806m.g, Thhalv10012717m.g, Thhalv10019138m.g, Thhalv10012451m.g, Thhalv10029113m.g, Thhalv10006634m.g, Thhalv10007346m.g, Thhalv10026133m.g, Thhalv10023006m.g, Thhalv10007232m.g, Thhalv10013632m.g, Thhalv10006805m.g, Thhalv10006656m.g,
Thhalv10025120m.g, Thhalv10027062m.g, Thhalv10003516m.g, Thhalv10024345m.g, Thhalv10000309m.g, Thhalv10017299m.g, Thhalv10028290m.g, Thhalv10013006m.g, Thhalv10021301m.g, Thhalv10011695m.g, Thhalv10002485m.g, Thhalv10024324m.g, Thhalv10023615m.g, Thhalv10026023m.g, Thhalv10016518m.g, Thhalv10011069m.g, Thhalv10024296m.g, Thhalv10002607m.g, Thhalv10002373m.g, Thhalv10005938m.g, Thhalv10003848m.g, Thhalv10001596m.g, Thhalv10021515m.g, Thhalv10026085m.g, Thhalv10001424m.g,
Thhalv10000432m.g, Thhalv10010561m.g, Thhalv10024513m.g, Thhalv10011731m.g, Thhalv10004893m.g, Thhalv10015324m.g, Thhalv10010286m.g, Thhalv10010619m.g, Thhalv10028841m.g, Thhalv10024963m.g, Thhalv10015603m.g, Thhalv10022499m.g, Thhalv10004389m.g, Thhalv10008559m.g, Thhalv10001310m.g, Thhalv10021021m.g, Thhalv10006494m.g, Thhalv10024903m.g, Thhalv10022291m.g, Thhalv10007566m.g, Thhalv10005352m.g, Thhalv10006450m.g, Thhalv10020865m.g, Thhalv10009464m.g, Thhalv10012775m.g,
Thhalv10021215m.g, Thhalv10010109m.g, Thhalv10014677m.g, Thhalv10017483m.g

Regulon: Thhalv10005662m.g targets
